Organism: Flaviflexus salsibiostraticola KCTC 33148, genome GCF_003952265.1 (Actinomycetota); 8 of 12 orthologous groups of one pathway present.

- MenF, Isochorismate synthase (COG1169; EC 5.4.4.2): EJO69_RS06250 (WP_126040281.1, 412 aa)
- MenD, 2-succinyl-5-enolpyruvyl-6-hydroxy-3-cyclohexene-1-carboxylate synthase (COG1165; EC 2.2.1.9): EJO69_RS06260 (WP_164519886.1, 529 aa)
- MenH, 2-succinyl-6-hydroxy-2,4-cyclohexadiene-1-carboxylate synthase (COG0596; EC 4.2.99.20): EJO69_RS05945 (WP_126040168.1, 260 aa), EJO69_RS09010 (WP_126041152.1, 519 aa), EJO69_RS09080 (WP_126041177.1, 295 aa)
- MenE/FadK, O-succinylbenzoic acid-CoA ligase (COG0318; EC 6.2.1.26): EJO69_RS00425 (WP_126037730.1, 609 aa), EJO69_RS02450 (WP_126038765.1, 517 aa), EJO69_RS06275 (WP_126040289.1, 359 aa), EJO69_RS07855 (WP_126040787.1, 559 aa), EJO69_RS09440 (WP_126041301.1, 506 aa)
- MenB, 1,4-dihydroxy-2-naphthoyl-CoA synthase (COG0447; EC 4.1.3.36): EJO69_RS06270 (WP_126040287.1, 326 aa)
- MenA, 1,4-dihydroxy-2-naphthoate polyprenyltransferase (COG1575; EC 2.5.1.74): EJO69_RS06280 (WP_126040291.1, 289 aa)
- Add, 6-amino-6-deoxyfutalosine deaminase (COG1816; EC 3.5.4.40): EJO69_RS11760 (WP_126042055.1, 339 aa)
- MtnN, Futalosine hydrolase (COG0775; EC 3.2.2.26): EJO69_RS08120 (WP_126040872.1, 437 aa)
Not found in this genome: MenC (COG1441), FadM (COG0824), MqnA (COG1427), MqnD (COG2107)

Pathway or system: Menaquinone biosynthesis.
